FAD biosynthesis in Kangiella spongicola

Class: Cofactor biosynthesis. Proteins placed by automatic annotation (unreviewed entries).

Sub-pathway: FAD from FMN
Step 1 of 1: FAD synthase (EC 2.7.7.2); riboflavin kinase (EC 2.7.1.26). Genes: DL796_05875 (A0A318D191)
  FMN + ATP + H(+) = FAD + diphosphate [RHEA:17237]
  riboflavin + ATP = FMN + ADP + H(+) [RHEA:14357]
